Organism: Chitinimonas arctica R3-44, genome GCF_007431345.1 (Betaproteobacteria); 23 of 37 orthologous groups of one pathway present.

- FlgN, Flagellar biosynthesis/type III secretory pathway chaperone FlgN (COG3418): FNU76_RS18550 (WP_144279572.1, 160 aa)
- MltE, Lytic murein transglycosylase or regulatory protein (may contain LysM/invasin domain), includes type III secretion system proteins IagB/IpgF/YsaH (COG0741): FNU76_RS00070 (WP_223879168.1, 307 aa), FNU76_RS07410 (WP_144277597.1, 208 aa), FNU76_RS07995 (WP_179958396.1, 656 aa), FNU76_RS14885 (WP_179958127.1, 562 aa)
- LcrH, Type III secretion system chaperone LcrH/SycD/CesD/SicA/SscA/SscB, contains TPR repeats (COG6021): FNU76_RS00060 (WP_143855786.1, 157 aa), FNU76_RS00120 (WP_223879169.1, 171 aa)
- SctD, Type III secretion system inner ring protein YscD/PrgH/EscD/HrpQ, SctD family (COG6011): FNU76_RS01090 (WP_143855980.1, 413 aa)
- SctE, Type III secretion system needle tip translocon YopB/SipB/EspD/SseC/AopB, SctE family (COG5613): FNU76_RS00115 (WP_143855797.1, 556 aa)
- SctF, Type III secretion system needle protein YscF/PrgI/MxiH/EscF/SsaG, SctF family (COG6012): FNU76_RS01190 (WP_143856000.1, 71 aa)
- SctI, Type III secretion system inner rod protein YscI/LcrO/PrgJ/MxiI/HrpB, SctI family (COG6013): FNU76_RS01180 (WP_143855998.1, 114 aa)
- SctJ, Type III secretion system inner ring protein YscJ/PrgK/MxiJ/HrcJ, SctJ family (COG4669): FNU76_RS01175 (WP_143855997.1, 258 aa)
- SctL, Flagellar biosynthesis/Type III secretion system stator protein FliH/YscL/OrgB/HrpE, SctL family (COG1317): FNU76_RS21185 (WP_144280049.1, 282 aa)
- SctN, Flagellar biosynthesis/Type III secretion system ATPase FliI/YscN/InvC/EscN, SctN family (COG1157): FNU76_RS01145 (WP_143855991.1, 449 aa), FNU76_RS21190 (WP_144280050.1, 471 aa)
- SctQ, Flagellar biosynthesis/Type III secretion system protein FliN/YscQ/SpaO/HrcQ, SctQ family (COG1886): FNU76_RS01130 (WP_143855988.1, 326 aa), FNU76_RS21225 (WP_144280057.1, 147 aa)
- SctR, Type III secretion system protein YscR/SpaP/EscR/HrcR, SctR family (COG4790): FNU76_RS00090 (WP_143855792.1, 216 aa)
- SctS, Type III secretion system protein YscS/SpaQ/EscS/HrcS, SctS family (COG4794): FNU76_RS00085 (WP_143855791.1, 89 aa)
- SctT, Type III secretion system protein YscT/SpaR/EscT/HrcT, SctT family (COG4791): FNU76_RS00080 (WP_143855790.1, 261 aa)
- SctU, Type III secretion system protein YscU/SpaS/EscU/HrcU, SctU family (COG4792): FNU76_RS00075 (WP_143855789.1, 348 aa)
- SctV, Type III secretion system gate protein YscV/InvA/EscV/HrcV, SctV family (COG4789): FNU76_RS01150 (WP_223879180.1, 685 aa)
- SctW, Type III secretion system gate keeper YopN/LcrE/InvE/HrpJ, SctW family (COG6017): FNU76_RS01160 (WP_143855994.1, 357 aa)
- SycN, Type III secretion system chaperone SycN (COG6023): FNU76_RS01155 (WP_143855993.1, 121 aa)
- TyeA, Type III secretion system gate regulator TyeA, interacts with or fused to YopN/HrpJ/SctW (COG6024): FNU76_RS01160 (WP_143855994.1, 357 aa)
- YlqH, Type III secretion system substrate exporter, FlhB-like (COG2257): FNU76_RS22610 (WP_144280303.1, 103 aa)
- YopM, Type III secretion system effector YopM, contains leucine-rich repeats (COG4886): FNU76_RS11885 (WP_144278397.1, 606 aa), FNU76_RS20395 (WP_179958219.1, 1736 aa), FNU76_RS20790 (WP_144279974.1, 1197 aa)
- YscB, Type III secretion system pore protein YscB, YscB/CesT family (COG6020): FNU76_RS00065 (WP_143855787.1, 199 aa), FNU76_RS01200 (WP_143856002.1, 152 aa)
- YscE, Type III secretion system needle pore protein YscE/SsaE/EscE (COG6019): FNU76_RS01085 (WP_143855979.1, 74 aa)
Not found in this genome: LcrQ (COG6030), SctA (COG6009), SctB (COG6010), SctG (COG3126), SctK (COG6014), SctO (COG6015), SctP (COG6016), YopE (COG6025), YopH (COG5599), YopP (COG6026), YopR (COG6028), YopT (COG6029), YscG (COG6018), YscX (COG6022)

Pathway or system: Type III secretion system.
